L-lysine biosynthesis via DAP pathway in Halalkalibacter wakoensis JCM 9140

Class: Amino-acid biosynthesis. Proteins placed by automatic annotation (unreviewed entries).

Sub-pathway: (S)-tetrahydrodipicolinate from L-aspartate
Step 1 of 4: aspartate kinase (EC 2.7.2.4). Genes: JCM9140_225 (W4PWT1), JCM9140_788 (W4PYR9), JCM9140_2192 (W4Q358)
  L-aspartate + ATP = 4-phospho-L-aspartate + ADP [RHEA:23776]
Step 3 of 4: 4-hydroxy-tetrahydrodipicolinate synthase (EC 4.3.3.7). Genes: dapA (JCM9140_226, W4PX48), JCM9140_956 (W4PZ34)
  L-aspartate 4-semialdehyde + pyruvate = (2S,4S)-4-hydroxy-2,3,4,5-tetrahydrodipicolinate + H2O + H(+) [RHEA:34171]
Step 4 of 4: 4-hydroxy-tetrahydrodipicolinate reductase (EC 1.17.1.8). Genes: dapB (JCM9140_1023, W4Q018)
  (S)-2,3,4,5-tetrahydrodipicolinate + NADP(+) + H2O = (2S,4S)-4-hydroxy-2,3,4,5-tetrahydrodipicolinate + NADPH + H(+) [RHEA:35331]
  (S)-2,3,4,5-tetrahydrodipicolinate + NAD(+) + H2O = (2S,4S)-4-hydroxy-2,3,4,5-tetrahydrodipicolinate + NADH + H(+) [RHEA:35323]

Sub-pathway: LL-2,6-diaminopimelate from (S)-tetrahydrodipicolinate (acetylase route)
Step 1 of 3: tetrahydrodipicolinate N-acetyltransferase (EC 2.3.1.89). Genes: dapH (JCM9140_648, W4PYD6)
  (S)-2,3,4,5-tetrahydrodipicolinate + acetyl-CoA + H2O = L-2-acetamido-6-oxoheptanedioate + CoA [RHEA:13085]
Step 3 of 3: N-acetyldiaminopimelate deacetylase (EC 3.5.1.47). Genes: JCM9140_650 (W4PY88)
  N-acetyl-(2S,6S)-2,6-diaminopimelate + H2O = (2S,6S)-2,6-diaminopimelate + acetate [RHEA:20405]

Sub-pathway: DL-2,6-diaminopimelate from LL-2,6-diaminopimelate
Step 1 of 1: diaminopimelate epimerase (EC 5.1.1.7). Genes: dapF (JCM9140_4086, W4Q971)
  (2S,6S)-2,6-diaminopimelate = meso-2,6-diaminopimelate [RHEA:15393]

Sub-pathway: L-lysine from DL-2,6-diaminopimelate
Step 1 of 1: diaminopimelate decarboxylase (EC 4.1.1.20). Genes: lysA (JCM9140_1491, W4Q1B6)
  meso-2,6-diaminopimelate + H(+) = L-lysine + CO2 [RHEA:15101]
